A KEGG organism pathway
Organism: Cellulophaga algicola (Prokaryotes > Bacteria > Bacteroidota > Cellulophaga)
The steps and any description are KEGG's general ones. This genome's genes are matched to them by orthology.

[Reactions]
Acetyl-CoA <=> Acetoacetyl-CoA. 2 Acetyl-CoA <=> CoA + Acetoacetyl-CoA (R00238, EC 2.3.1.9). Catalysed by acetyl-CoA C-acetyltransferase: Celal_2932.
(S)-3-Hydroxy-3-methylglutaryl-CoA => Acetoacetate + Acetyl-CoA. (S)-3-Hydroxy-3-methylglutaryl-CoA <=> Acetyl-CoA + Acetoacetate (R01360, EC 4.1.3.4). Catalysed by hydroxymethylglutaryl-CoA lyase: Celal_0342.
Succinate semialdehyde => Succinate. Succinate semialdehyde + NAD+ + H2O <=> Succinate + NADH + H+ (R00713, EC 1.2.1.16). Catalysed by succinate-semialdehyde dehydrogenase / glutarate-semialdehyde dehydrogenase: Celal_0418, Celal_3975, Celal_3978, Celal_2944.
Succinate semialdehyde => Succinate. Succinate semialdehyde + NADP+ + H2O <=> Succinate + NADPH + H+ (R00714, EC 1.2.1.16, 1.2.1.79). Catalysed by succinate-semialdehyde dehydrogenase / glutarate-semialdehyde dehydrogenase: Celal_0418, Celal_3975, Celal_3978, Celal_2944.
Acetoacetate <=> Acetoacetyl-CoA. Succinyl-CoA + Acetoacetate <=> Succinate + Acetoacetyl-CoA (R00410, EC 2.8.3.5). Catalysed by 3-oxoacid CoA-transferase subunit A: Celal_1512; 3-oxoacid CoA-transferase subunit B: Celal_1510.
Succinate <=> Fumarate. Quinone + Succinate <=> Hydroquinone + Fumarate (R02164, EC 1.3.5.1). Catalysed by succinate dehydrogenase flavoprotein subunit: Celal_1598; succinate dehydrogenase iron-sulfur subunit: Celal_1597; succinate dehydrogenase cytochrome b subunit: Celal_1599.
Pyruvate => (S)-2-Acetolactate. (S)-2-Acetolactate + CO2 <=> 2 Pyruvate (R00226, EC 2.2.1.6). Catalysed by acetolactate synthase I/II/III large subunit: Celal_3661; acetolactate synthase I/III small subunit: Celal_3663.
Crotonoyl-CoA <=> (S)-3-Hydroxybutanoyl-CoA. (S)-3-Hydroxybutanoyl-CoA <=> Crotonoyl-CoA + H2O (R03026, EC 4.2.1.150). Catalysed by short-chain-enoyl-CoA hydratase: Celal_1718.
(S)-3-Hydroxybutanoyl-CoA <=> Acetoacetyl-CoA. (S)-3-Hydroxybutanoyl-CoA + NAD+ <=> Acetoacetyl-CoA + NADH + H+ (R01975, EC 1.1.1.35). Catalysed by 3-hydroxyacyl-CoA dehydrogenase: Celal_0104.
(S)-3-Hydroxybutanoyl-CoA <=> Acetoacetyl-CoA. (S)-3-Hydroxybutanoyl-CoA + NADP+ <=> Acetoacetyl-CoA + NADPH + H+ (R01976, EC 1.1.1.157). Catalysed by 3-hydroxybutyryl-CoA dehydrogenase: Celal_4249.

This pathway is Butanoate metabolism - Cellulophaga algicola.
KEGG pathway cao00650
Class: Metabolism > Carbohydrate metabolism
